EMBL GEMs Magnetospirillum gryphiswaldense MSR 1 v2: Glutamate metabolism
Organism: Magnetospirillum gryphiswaldense MSR 1 v2
4 reactions and 7 genes.
The model file names no subsystems; reactions are grouped by the subsystem or pathway that their identifiers have in BiGG, VMH, KEGG or MetaCyc, so a group may be only a fragment of its pathway.

reaction | equation | compartment | EC | gene rule | PMID
GLNS: Glutamine synthetase | ATP + L-Glutamate + Ammonium => ADP + L-Glutamine + H+ + Phosphate | cytosol | 6.3.1.2 | WP_024078405.1 | -
GLUN: Glutaminase | L-Glutamine + H2O => L-Glutamate + Ammonium | cytosol | 6.3.5.5 | WP_024082069.1 | -
GLUDxi: Glutamate dehydrogenase  NAD | L-Glutamate + H2O + Nicotinamide adenine dinucleotide => 2-Oxoglutarate + H+ + Nicotinamide adenine dinucleotide - reduced + Ammonium | cytosol | 1.4.1.4 | WP_024081615.1 | -
GLUSy: Glutamate synthase (NADPH) | 2-Oxoglutarate + L-Glutamine + H+ + Nicotinamide adenine dinucleotide phosphate - reduced => 2 L-Glutamate + Nicotinamide adenine dinucleotide phosphate | cytosol | 1.4.1.13 | (WP_024080235.1 and WP_024080236.1) or (WP_024081836.1 and WP_041633765.1) | -

Genes: WP_024078405.1, WP_024081615.1, WP_024082069.1, WP_024080235.1, WP_024080236.1, WP_024081836.1, WP_041633765.1